Glycogen biosynthesis in Dolichospermum compactum NIES-806

Class: Glycan biosynthesis. Proteins placed by automatic annotation (unreviewed entries).

Member: glucose-1-phosphate adenylyltransferase (EC 2.7.7.27). Genes: glgC (NIES806_38300, A0A1Z4V7Q4)
  alpha-D-glucose 1-phosphate + ATP + H(+) = ADP-alpha-D-glucose + diphosphate [RHEA:12120]
Member: starch synthase (EC 2.4.1.21). Genes: glgA (NIES806_34830, A0A1Z4V6V5)
  [(1->4)-alpha-D-glucosyl](n) + ADP-alpha-D-glucose = [(1->4)-alpha-D-glucosyl](n+1) + ADP + H(+) [RHEA:18189]
Other members. Genes: glgB (NIES806_05960, A0A1Z4UYS5)
